Regulon: Traes_4BL_7911992DE targets (part 3 of 13)
Species: Triticum aestivum
Database: PlantRegMap

Genes with the motif in their promoter, continued:
TRAES3BF065400280CFD_g, TRAES3BF065800010CFD_g, TRAES3BF065800030CFD_g, TRAES3BF066000040CFD_g, TRAES3BF066000070CFD_g, TRAES3BF066100020CFD_g, TRAES3BF066100070CFD_g, TRAES3BF066200040CFD_g, TRAES3BF066900010CFD_g, TRAES3BF066900020CFD_TG, TRAES3BF066900040CFD_g, TRAES3BF066900080CFD_g, TRAES3BF067100010CFD_TG, TRAES3BF067100060CFD_g, TRAES3BF067800020CFD_g, TRAES3BF067800020CFD_TG, TRAES3BF067800030CFD_g, TRAES3BF067800060CFD_g, TRAES3BF067800070CFD_g, TRAES3BF067800090CFD_g, TRAES3BF067800190CFD_g, TRAES3BF067800200CFD_g, TRAES3BF067800210CFD_g, TRAES3BF067800220CFD_g, TRAES3BF067800280CFD_g,
TRAES3BF068500070CFD_g, TRAES3BF068500080CFD_g, TRAES3BF068500160CFD_g, TRAES3BF068600020CFD_g, TRAES3BF068600030CFD_g, TRAES3BF068600040CFD_g, TRAES3BF068600060CFD_g, TRAES3BF068700020CFD_g, TRAES3BF068700070CFD_g, TRAES3BF068700080CFD_g, TRAES3BF068900050CFD_g, TRAES3BF069300050CFD_g, TRAES3BF069400020CFD_g, TRAES3BF069600010CFD_g, TRAES3BF069600180CFD_g, TRAES3BF069600190CFD_g, TRAES3BF069600220CFD_g, TRAES3BF069900010CFD_g, TRAES3BF070000010CFD_g, TRAES3BF070800010CFD_ncg, TRAES3BF070800020CFD_ncg, TRAES3BF070800050CFD_g, TRAES3BF070800070CFD_g, TRAES3BF070900100CFD_g, TRAES3BF070900190CFD_g,
TRAES3BF071300010CFD_g, TRAES3BF071300030CFD_TG, TRAES3BF071300080CFD_g, TRAES3BF072000010CFD_g, TRAES3BF072100010CFD_g, TRAES3BF072300020CFD_g, TRAES3BF072300050CFD_g, TRAES3BF072300100CFD_g, TRAES3BF072300140CFD_g, TRAES3BF072300220CFD_g, TRAES3BF072400010CFD_NCG, TRAES3BF072400020CFD_g, TRAES3BF072400230CFD_g, TRAES3BF072500030CFD_g, TRAES3BF072500140CFD_g, TRAES3BF072600040CFD_g, TRAES3BF072600080CFD_g, TRAES3BF072800020CFD_g, TRAES3BF073300010CFD_g, TRAES3BF073300040CFD_g, TRAES3BF073300170CFD_g, TRAES3BF073600010CFD_TG, TRAES3BF073600020CFD_g, TRAES3BF073600060CFD_g, TRAES3BF073600070CFD_g,
TRAES3BF073700050CFD_g, TRAES3BF073700090CFD_g, TRAES3BF073700180CFD_g, TRAES3BF074200030CFD_g, TRAES3BF074200100CFD_g, TRAES3BF074200120CFD_g, TRAES3BF074300050CFD_g, TRAES3BF074700050CFD_g, TRAES3BF074800010CFD_g, TRAES3BF074800100CFD_g, TRAES3BF074900010CFD_g, TRAES3BF074900020CFD_g, TRAES3BF075100010CFD_g, TRAES3BF075200040CFD_g, TRAES3BF075400010CFD_g, TRAES3BF075400040CFD_g, TRAES3BF075600020CFD_g, TRAES3BF075600030CFD_g, TRAES3BF075700010CFD_g, TRAES3BF075800120CFD_g, TRAES3BF075800140CFD_g, TRAES3BF076000030CFD_g, TRAES3BF076600020CFD_g, TRAES3BF076700020CFD_g, TRAES3BF077200040CFD_g,
TRAES3BF077300090CFD_g, TRAES3BF077500040CFD_g, TRAES3BF077600010CFD_g, TRAES3BF077600040CFD_g, TRAES3BF077600060CFD_g, TRAES3BF077700010CFD_RG, TRAES3BF077700030CFD_g, TRAES3BF077900030CFD_g, TRAES3BF077900050CFD_g, TRAES3BF077900070CFD_g, TRAES3BF078000100CFD_g, TRAES3BF078400020CFD_TG, TRAES3BF078500080CFD_g, TRAES3BF078500090CFD_g, TRAES3BF078500170CFD_g, TRAES3BF078500340CFD_g, TRAES3BF078500410CFD_g, TRAES3BF078700010CFD_TG, TRAES3BF078700020CFD_TG, TRAES3BF078700040CFD_g, TRAES3BF078700050CFD_g, TRAES3BF078700060CFD_g, TRAES3BF078700170CFD_g, TRAES3BF078700180CFD_g, TRAES3BF078800020CFD_g,
TRAES3BF078800050CFD_g, TRAES3BF078900040CFD_g, TRAES3BF079100010CFD_g, TRAES3BF079100040CFD_g, TRAES3BF079100080CFD_g, TRAES3BF079200010CFD_g, TRAES3BF079200030CFD_g, TRAES3BF079200040CFD_g, TRAES3BF079200050CFD_g, TRAES3BF079400020CFD_g, TRAES3BF079700030CFD_g, TRAES3BF079700070CFD_g, TRAES3BF079900070CFD_g, TRAES3BF080000010CFD_TG, TRAES3BF080100070CFD_g, TRAES3BF080100090CFD_g, TRAES3BF080100130CFD_g, TRAES3BF080500040CFD_g, TRAES3BF080700010CFD_g, TRAES3BF080800010CFD_g, TRAES3BF081300060CFD_g, TRAES3BF082100030CFD_TG, TRAES3BF082100040CFD_g, TRAES3BF082100120CFD_g, TRAES3BF082400030CFD_g,
TRAES3BF082400060CFD_g, TRAES3BF082500090CFD_g, TRAES3BF082600010CFD_TG, TRAES3BF082600020CFD_TG, TRAES3BF082600030CFD_TG, TRAES3BF082600040CFD_g, TRAES3BF082600050CFD_TG, TRAES3BF082600110CFD_g, TRAES3BF082600160CFD_g, TRAES3BF082800090CFD_g, TRAES3BF082800140CFD_g, TRAES3BF082800230CFD_g, TRAES3BF082900020CFD_g, TRAES3BF083000090CFD_g, TRAES3BF083000280CFD_g, TRAES3BF084100010CFD_g, TRAES3BF084600010CFD_g, TRAES3BF084600050CFD_g, TRAES3BF084700050CFD_g, TRAES3BF085200030CFD_g, TRAES3BF085200040CFD_g, TRAES3BF085400030CFD_g, TRAES3BF085800020CFD_g, TRAES3BF086400010CFD_g, TRAES3BF086500010CFD_TG,
TRAES3BF086500020CFD_g, TRAES3BF086500050CFD_g, TRAES3BF086500110CFD_g, TRAES3BF086600020CFD_g, TRAES3BF086600050CFD_g, TRAES3BF086700030CFD_g, TRAES3BF086700040CFD_g, TRAES3BF086800030CFD_g, TRAES3BF086800100CFD_g, TRAES3BF087100040CFD_g, TRAES3BF087200020CFD_g, TRAES3BF087400010CFD_g, TRAES3BF087800070CFD_g, TRAES3BF087900030CFD_g, TRAES3BF087900050CFD_g, TRAES3BF088400060CFD_g, TRAES3BF088600010CFD_g, TRAES3BF088600070CFD_g, TRAES3BF088700010CFD_g, TRAES3BF088900010CFD_g, TRAES3BF089000130CFD_g, TRAES3BF089000160CFD_g, TRAES3BF089000180CFD_g, TRAES3BF089300180CFD_g, TRAES3BF089300190CFD_g,
TRAES3BF089400050CFD_g, TRAES3BF089500050CFD_g, TRAES3BF089500060CFD_g, TRAES3BF089600020CFD_g, TRAES3BF089600100CFD_g, TRAES3BF089700020CFD_g, TRAES3BF089900030CFD_g, TRAES3BF089900050CFD_g, TRAES3BF090000020CFD_g, TRAES3BF090100020CFD_NCG, TRAES3BF090100030CFD_NCG, TRAES3BF090100040CFD_NCG, TRAES3BF090100110CFD_g, TRAES3BF090100160CFD_g, TRAES3BF090200030CFD_g, TRAES3BF090200060CFD_g, TRAES3BF090300180CFD_g, TRAES3BF090400060CFD_g, TRAES3BF090600010CFD_g, TRAES3BF090700050CFD_g, TRAES3BF090900090CFD_g, TRAES3BF091100100CFD_g, TRAES3BF091100240CFD_g, TRAES3BF091100270CFD_g, TRAES3BF091200010CFD_TG,
TRAES3BF091200020CFD_TG, TRAES3BF091200030CFD_TG, TRAES3BF091200040CFD_TG, TRAES3BF091200050CFD_TG, TRAES3BF091300070CFD_g, TRAES3BF091400040CFD_g, TRAES3BF091400130CFD_g, TRAES3BF091400160CFD_g, TRAES3BF091400220CFD_g, TRAES3BF091400320CFD_g, TRAES3BF091400380CFD_g, TRAES3BF091400390CFD_g, TRAES3BF091400400CFD_g, TRAES3BF091500050CFD_g, TRAES3BF091500090CFD_g, TRAES3BF091600140CFD_g, TRAES3BF091600160CFD_g, TRAES3BF091600210CFD_g, TRAES3BF091900100CFD_g, TRAES3BF092000010CFD_g, TRAES3BF092000190CFD_g, TRAES3BF092000220CFD_g, TRAES3BF092100040CFD_g, TRAES3BF092100070CFD_g, TRAES3BF092300010CFD_g,
TRAES3BF092700080CFD_g, TRAES3BF092800010CFD_g, TRAES3BF093200010CFD_TG, TRAES3BF093200080CFD_g, TRAES3BF093200210CFD_g, TRAES3BF093200240CFD_g, TRAES3BF093500030CFD_g, TRAES3BF093600010CFD_g, TRAES3BF093600050CFD_g, TRAES3BF093600070CFD_g, TRAES3BF093600130CFD_g, TRAES3BF093700020CFD_g, TRAES3BF093700050CFD_g, TRAES3BF093900010CFD_g, TRAES3BF093900020CFD_g, TRAES3BF093900030CFD_g, TRAES3BF094200040CFD_g, TRAES3BF096700060CFD_g, TRAES3BF096800020CFD_g, TRAES3BF096900020CFD_TG, TRAES3BF096900050CFD_g, TRAES3BF096900100CFD_g, TRAES3BF096900110CFD_g, TRAES3BF096900150CFD_g, TRAES3BF097100020CFD_g,
TRAES3BF097300010CFD_g, TRAES3BF097300040CFD_g, TRAES3BF097300050CFD_g, TRAES3BF097300060CFD_g, TRAES3BF097400030CFD_g, TRAES3BF097400060CFD_g, TRAES3BF097600010CFD_g, TRAES3BF097700010CFD_g, TRAES3BF097900030CFD_g, TRAES3BF098300020CFD_g, TRAES3BF098400010CFD_TG, TRAES3BF098400020CFD_TG, TRAES3BF098400040CFD_g, TRAES3BF098400050CFD_g, TRAES3BF098400070CFD_g, TRAES3BF098500010CFD_g, TRAES3BF098500030CFD_g, TRAES3BF098800030CFD_TG, TRAES3BF098800040CFD_g, TRAES3BF099000020CFD_g, TRAES3BF099400020CFD_g, TRAES3BF099600010CFD_g, TRAES3BF099700010CFD_g, TRAES3BF099800010CFD_NCG, TRAES3BF099800020CFD_NCG,
TRAES3BF099800030CFD_g, TRAES3BF099900040CFD_g, TRAES3BF099900110CFD_g, TRAES3BF100000010CFD_TG, TRAES3BF100100050CFD_g, TRAES3BF100100060CFD_g, TRAES3BF100300010CFD_g, TRAES3BF101100010CFD_g, TRAES3BF101100040CFD_g, TRAES3BF101100060CFD_g, TRAES3BF101100080CFD_g, TRAES3BF101100100CFD_g, TRAES3BF101100130CFD_g, TRAES3BF101100140CFD_g, TRAES3BF101100180CFD_g, TRAES3BF101400010CFD_g, TRAES3BF101400050CFD_g, TRAES3BF101400070CFD_g, TRAES3BF101400080CFD_g, TRAES3BF101600020CFD_g, TRAES3BF101600050CFD_g, TRAES3BF102700060CFD_g, TRAES3BF102700110CFD_g, TRAES3BF102700140CFD_g, TRAES3BF104000060CFD_g,
TRAES3BF104200010CFD_NCG, TRAES3BF104200050CFD_g, TRAES3BF104300010CFD_g, TRAES3BF104400020CFD_g, TRAES3BF104400020CFD_TG, TRAES3BF104400060CFD_g, TRAES3BF104400100CFD_g, TRAES3BF104400130CFD_g, TRAES3BF104500010CFD_g, TRAES3BF104600020CFD_TG, TRAES3BF104700030CFD_g, TRAES3BF105000010CFD_g, TRAES3BF105000020CFD_g, TRAES3BF105300070CFD_g, TRAES3BF105400040CFD_g, TRAES3BF105700010CFD_g, TRAES3BF105700020CFD_g, TRAES3BF105800050CFD_g, TRAES3BF105800100CFD_g, TRAES3BF107900040CFD_g, TRAES3BF108200030CFD_g, TRAES3BF108600010CFD_TG, TRAES3BF108600040CFD_g, TRAES3BF108600060CFD_g, TRAES3BF108700040CFD_g,
TRAES3BF108800010CFD_NCG, TRAES3BF109900050CFD_g, TRAES3BF110000030CFD_g, TRAES3BF110100090CFD_g, TRAES3BF110100140CFD_g, TRAES3BF110200020CFD_g, TRAES3BF110200050CFD_g, TRAES3BF110300140CFD_g, TRAES3BF110400050CFD_g, TRAES3BF110600010CFD_g, TRAES3BF110700020CFD_g, TRAES3BF110800010CFD_g, TRAES3BF111200010CFD_g, TRAES3BF111400010CFD_TG, TRAES3BF111600010CFD_RG, TRAES3BF111600020CFD_RG, TRAES3BF111600170CFD_g, TRAES3BF111600290CFD_g, TRAES3BF111600300CFD_g, TRAES3BF111700040CFD_g, TRAES3BF111700120CFD_g, TRAES3BF111700170CFD_g, TRAES3BF112000020CFD_g, TRAES3BF112700030CFD_g, TRAES3BF113200100CFD_g,
TRAES3BF113200120CFD_g, TRAES3BF113200210CFD_g, TRAES3BF113300020CFD_TG, TRAES3BF113300030CFD_g, TRAES3BF113300070CFD_g, TRAES3BF113300080CFD_g, TRAES3BF113300080CFD_TG, TRAES3BF113400020CFD_g, TRAES3BF113400080CFD_g, TRAES3BF113400100CFD_g, TRAES3BF113400140CFD_g, TRAES3BF113400160CFD_g, TRAES3BF113600030CFD_g, TRAES3BF113700040CFD_g, TRAES3BF113700050CFD_g, TRAES3BF114000040CFD_g, TRAES3BF114000070CFD_g, TRAES3BF114300010CFD_RG, TRAES3BF115000080CFD_g, TRAES3BF115000090CFD_g, TRAES3BF115000140CFD_g, TRAES3BF115300040CFD_g, TRAES3BF115400020CFD_g, TRAES3BF115600010CFD_RG, TRAES3BF115600010CFD_TG,
TRAES3BF115600040CFD_TG, TRAES3BF115600080CFD_TG, TRAES3BF115600090CFD_g, TRAES3BF115600090CFD_TG, TRAES3BF115600100CFD_TG, TRAES3BF115600120CFD_g, TRAES3BF115600290CFD_g, TRAES3BF116100010CFD_g, TRAES3BF116200010CFD_g, TRAES3BF116200040CFD_g, TRAES3BF116200470CFD_g, TRAES3BF116200480CFD_g, TRAES3BF116200500CFD_g, TRAES3BF116600020CFD_g, TRAES3BF116600030CFD_g, TRAES3BF116700010CFD_NCG, TRAES3BF116700030CFD_NCG, TRAES3BF116700040CFD_NCG, TRAES3BF116800020CFD_TG, TRAES3BF117100040CFD_g, TRAES3BF117100060CFD_g, TRAES3BF117100070CFD_g, TRAES3BF117100090CFD_g, TRAES3BF117200010CFD_g, TRAES3BF117200020CFD_g,
TRAES3BF117200100CFD_g, TRAES3BF117500080CFD_g, TRAES3BF117500090CFD_g, TRAES3BF117500140CFD_g, TRAES3BF117800040CFD_g, TRAES3BF117800060CFD_g, TRAES3BF118000040CFD_g, TRAES3BF118000060CFD_g, TRAES3BF118100090CFD_g, TRAES3BF118300030CFD_g, TRAES3BF118300050CFD_g, TRAES3BF118300060CFD_g, TRAES3BF118300090CFD_g, TRAES3BF118700030CFD_g, TRAES3BF118700040CFD_g, TRAES3BF119300010CFD_TG, TRAES3BF119900010CFD_g, TRAES3BF127300040CFD_g, TRAES3BF128200010CFD_g, TRAES3BF128500010CFD_g, TRAES3BF128500120CFD_g, TRAES3BF128500150CFD_g, TRAES3BF128700060CFD_g, TRAES3BF129300010CFD_g, TRAES3BF132100010CFD_g,
TRAES3BF133900020CFD_g, TRAES3BF134700010CFD_g, TRAES3BF135100020CFD_g, TRAES3BF135600010CFD_g, TRAES3BF135600020CFD_g, TRAES3BF136000010CFD_g, TRAES3BF136000020CFD_g, TRAES3BF136000060CFD_g, TRAES3BF136400010CFD_g, TRAES3BF136400060CFD_g, TRAES3BF136600030CFD_g, TRAES3BF136600110CFD_g, TRAES3BF136800010CFD_g, TRAES3BF137200010CFD_g, TRAES3BF137900040CFD_g, TRAES3BF138500020CFD_g, TRAES3BF139100040CFD_g, TRAES3BF139300010CFD_g, TRAES3BF140400020CFD_g, TRAES3BF142500030CFD_g, TRAES3BF142600020CFD_g, TRAES3BF142600070CFD_g, TRAES3BF146000020CFD_g, TRAES3BF146700070CFD_g, TRAES3BF150300010CFD_g,
TRAES3BF151200030CFD_g, TRAES3BF151500040CFD_g, TRAES3BF151600050CFD_g, TRAES3BF151800020CFD_g, TRAES3BF151800050CFD_g, TRAES3BF151900080CFD_g, TRAES3BF152500010CFD_g, TRAES3BF152800010CFD_g, TRAES3BF153400010CFD_g, TRAES3BF153400020CFD_TG, TRAES3BF154600030CFD_g, TRAES3BF154600050CFD_g, TRAES3BF154700050CFD_g, TRAES3BF154700110CFD_g, TRAES3BF154700120CFD_g, TRAES3BF154700130CFD_g, TRAES3BF155600030CFD_TG, TRAES3BF155600040CFD_TG, TRAES3BF155600050CFD_TG, TRAES3BF155600060CFD_TG, TRAES3BF155600070CFD_TG, TRAES3BF155700030CFD_g, TRAES3BF155700040CFD_g, TRAES3BF155700050CFD_g, TRAES3BF156000020CFD_g,
TRAES3BF156900020CFD_g, TRAES3BF159000020CFD_g, TRAES3BF159000030CFD_g, TRAES3BF159100010CFD_g, TRAES3BF160400010CFD_g, TRAES3BF160500020CFD_g, TRAES3BF161200030CFD_g, TRAES3BF161700010CFD_g, TRAES3BF161700020CFD_g, TRAES3BF163900010CFD_g, TRAES3BF164000010CFD_g, TRAES3BF164100010CFD_TG, TRAES3BF167600010CFD_g, TRAES3BF168200010CFD_g, TRAES3BF168400200CFD_g, TRAES3BF168400220CFD_g, TRAES3BF168400280CFD_g, TRAES3BF168500020CFD_g, TRAES3BF168600010CFD_g, TRAES3BF168600010CFD_TG, TRAES3BF168900070CFD_g, TRAES3BF169900020CFD_g, TRAES3BF171400010CFD_g, TRAES3BF171700010CFD_g, TRAES3BF171700010CFD_TG,
TRAES3BF171700020CFD_g, TRAES3BF171700020CFD_TG, TRAES3BF171700030CFD_g, TRAES3BF171700150CFD_g, TRAES3BF172200030CFD_g, TRAES3BF172200050CFD_g, TRAES3BF172200130CFD_g, TRAES3BF173100060CFD_NCG, TRAES3BF173100070CFD_NCG, TRAES3BF173600010CFD_g, TRAES3BF173900080CFD_g, TRAES3BF175100040CFD_g, TRAES3BF176600010CFD_g, TRAES3BF176600020CFD_g, TRAES3BF177200010CFD_TG, TRAES3BF177200030CFD_g, TRAES3BF177200040CFD_g, TRAES3BF177500010CFD_RG, TRAES3BF177500050CFD_g, TRAES3BF178200010CFD_RG, TRAES3BF178200010CFD_TG, TRAES3BF178200030CFD_g, TRAES3BF180700020CFD_g, TRAES3BF181300020CFD_g, TRAES3BF182000030CFD_g,
TRAES3BF182800030CFD_g, TRAES3BF183000010CFD_g, TRAES3BF184200020CFD_g, TRAES3BF186700010CFD_g, TRAES3BF186700010CFD_TG, TRAES3BF186700060CFD_g, TRAES3BF191500010CFD_g, TRAES3BF191500020CFD_g, TRAES3BF223600010CFD_g, TRAES3BF231300010CFD_g, TRAES3BF253700040CFD_g, TRAES3BF261600010CFD_g, TRAES3BF261600020CFD_g, TRAES3BF261600040CFD_g, TRAES3BF261600050CFD_g, TRAES3BF264600050CFD_g, TRAES3BF265000010CFD_g, TRAES3BF265800060CFD_g, TRAES3BF265800110CFD_g, TRAES3BF266400010CFD_TG, TRAES3BF266400020CFD_TG, TRAES3BF266400030CFD_TG, TRAES3BF266400040CFD_g, TRAES3BF266400040CFD_TG, TRAES3BF266400050CFD_g,
TRAES3BF266400070CFD_TG, TRAES3BF266400080CFD_g, TRAES3BF266400080CFD_TG, TRAES3BF266400090CFD_TG, TRAES3BF266400100CFD_TG, TRAES3BF267200020CFD_g, TRAES3BF267200050CFD_g, TRAES3BF268900010CFD_g, TRAES3BF268900020CFD_g, TRAES3BF268900060CFD_g, TRAES3BF270500120CFD_g, TRAES3BF271100050CFD_g, TRAES3BF272100020CFD_g, TRAES3BF272400020CFD_g, TRAES3BF272500020CFD_g, TRAES3BF273200020CFD_g, TRAES3BF273300010CFD_g, TRAES3BF273300070CFD_g, TRAES3BF273400010CFD_g, TRAES3BF273800010CFD_g, TRAES3BF274200040CFD_TG, TRAES3BF274400030CFD_g, TRAES3BF275200010CFD_TG, TRAES3BF275200040CFD_g, TRAES3BF276100030CFD_g,
TRAES3BF276900010CFD_g, TRAES3BF278000010CFD_g, TRAES3BF278000030CFD_g, TRAES3BF278100050CFD_g, TRAES3BF278100060CFD_g, TRAES3BF278100070CFD_g, TRAES3BF278100150CFD_g, TRAES3BF278300030CFD_g, TRAES3BF279000030CFD_g, TRAES3BF279000050CFD_g, TRAES3BF279000090CFD_g, TRAES3BF279000100CFD_g, TRAES3BF279000150CFD_g, TRAES3BF279000220CFD_g, TRAES3BF279000250CFD_g, TRAES3BF279000290CFD_g, TRAES3BF279500010CFD_g, TRAES3BF280100020CFD_g, TRAES3BF280200040CFD_g, TRAES3BF280300020CFD_g, Traes_1AL_013C8AF6B, Traes_1AL_013C8AF6B1, Traes_1AL_031474A2C, Traes_1AL_0412EEF93, Traes_1AL_041EBB4A6,
Traes_1AL_051FE2815, Traes_1AL_0631D049F, Traes_1AL_064B1F31D, Traes_1AL_06BC2ED91, Traes_1AL_073C8CC22, Traes_1AL_07ADD1FD1, Traes_1AL_0880C8B30, Traes_1AL_08A2F5FA4, Traes_1AL_0BAA20B76, Traes_1AL_0BDE975B6, Traes_1AL_0C0DFBE2C, Traes_1AL_0C4569D17, Traes_1AL_0D9C3AC58, Traes_1AL_0DBA14C6C, Traes_1AL_0E1D803E2, Traes_1AL_0ECE6CCF4, Traes_1AL_0EF508307, Traes_1AL_0FC07AEF4, Traes_1AL_10D5A8CE5, Traes_1AL_1161A0356, Traes_1AL_1205BBAE8, Traes_1AL_123EE6854, Traes_1AL_12ECA411F, Traes_1AL_1444D461A, Traes_1AL_148233785,
Traes_1AL_14DD8273F, Traes_1AL_14F111CBD, Traes_1AL_1507BDAA3, Traes_1AL_15E99335E, Traes_1AL_1630A1DA1, Traes_1AL_16830BB46, Traes_1AL_16EAFFACD, Traes_1AL_1A4360D8E, Traes_1AL_1A9B5A1C2, Traes_1AL_1B41CB768, Traes_1AL_1B631A9EA, Traes_1AL_1B8FDA3D4, Traes_1AL_1C542C0A8, Traes_1AL_1C6B1457A, Traes_1AL_1D67DFF81, Traes_1AL_1DC9BD199, Traes_1AL_1E0BE3217, Traes_1AL_1ECB80DAF, Traes_1AL_1EE297361, Traes_1AL_1FCED37B4, Traes_1AL_2053BAA0E, Traes_1AL_206E50150, Traes_1AL_2116059A5, Traes_1AL_21DB74647, Traes_1AL_224CA68AF,
Traes_1AL_22D4D9883, Traes_1AL_246B50313, Traes_1AL_247E47551, Traes_1AL_25D27E7E2, Traes_1AL_25F25D8A1, Traes_1AL_262C70465, Traes_1AL_262C704651, Traes_1AL_26A708185, Traes_1AL_28010F812, Traes_1AL_2858B56A7, Traes_1AL_287433591, Traes_1AL_289284CA4, Traes_1AL_28AB59A4C, Traes_1AL_29047BC2B, Traes_1AL_2AA9CB98D, Traes_1AL_2B1000189, Traes_1AL_2D33A18FA, Traes_1AL_2D4B01C64, Traes_1AL_2D99C6927, Traes_1AL_2EF5725B5, Traes_1AL_2F26F5C45, Traes_1AL_2F272AE06, Traes_1AL_2F5AF1454, Traes_1AL_304D5FDEC, Traes_1AL_31EE3550E,
Traes_1AL_323926E95, Traes_1AL_324C5C146, Traes_1AL_32CCF4E72, Traes_1AL_33AFC1102, Traes_1AL_345BF6850, Traes_1AL_34A811C52, Traes_1AL_35182E357, Traes_1AL_3621A9086, Traes_1AL_368140493, Traes_1AL_3791A0A3A, Traes_1AL_37CBE96BC, Traes_1AL_39EEA5520, Traes_1AL_3A72906C7, Traes_1AL_3CBBB729F1, Traes_1AL_3CD7517DD, Traes_1AL_3D34ABA52, Traes_1AL_3D9EA5952, Traes_1AL_3DD474DFC, Traes_1AL_3F65EE35A, Traes_1AL_3F845389A, Traes_1AL_3F8AD9D48, Traes_1AL_40260C234, Traes_1AL_40C748618, Traes_1AL_41717830F, Traes_1AL_41CD15F9F,
Traes_1AL_4338FCC28, Traes_1AL_43793ABCE, Traes_1AL_43C7643F7, Traes_1AL_43D709979, Traes_1AL_446F3325D, Traes_1AL_4490ED4C6, Traes_1AL_463FEC0FC, Traes_1AL_47171B309, Traes_1AL_47374035F, Traes_1AL_4737EEBB2, Traes_1AL_4820D80E2, Traes_1AL_48AA3F720, Traes_1AL_48E2E665D, Traes_1AL_48F565722, Traes_1AL_4917BA235, Traes_1AL_491DE5C2C, Traes_1AL_4A458DF14, Traes_1AL_4AAE8CD78, Traes_1AL_4B3B4FE8F, Traes_1AL_4BC2EC094, Traes_1AL_4C3A67755, Traes_1AL_4C55714D9, Traes_1AL_4DBEBB845, Traes_1AL_4E24D87DB, Traes_1AL_4E3618C24,
Traes_1AL_4E7084A54, Traes_1AL_4E89304A7, Traes_1AL_4E924201A, Traes_1AL_4EA807C60, Traes_1AL_4F32E27EA, Traes_1AL_4F3CAE982, Traes_1AL_4F69555EE, Traes_1AL_5014A59E1, Traes_1AL_50A92A79C, Traes_1AL_50DF240F7, Traes_1AL_5184A1376, Traes_1AL_5262C43AF, Traes_1AL_52C5531A4, Traes_1AL_52E56C8D3, Traes_1AL_531221678, Traes_1AL_5321917F4, Traes_1AL_53F3380AF, Traes_1AL_54089444F, Traes_1AL_545270630, Traes_1AL_54E901B0C, Traes_1AL_54F531A7F, Traes_1AL_5558B7A4C, Traes_1AL_55E4D53AF, Traes_1AL_568959636, Traes_1AL_57C78003A,
Traes_1AL_59DAF08E2, Traes_1AL_5A4E3C4FC, Traes_1AL_5AD4E3431, Traes_1AL_5B1987290, Traes_1AL_5C1CB556A, Traes_1AL_5CCB6392C, Traes_1AL_5D7BD417F, Traes_1AL_5E2C30B46, Traes_1AL_5FD3B3577, Traes_1AL_600F03696, Traes_1AL_60485360E, Traes_1AL_60AFF4D47, Traes_1AL_60B9E2627, Traes_1AL_6241C7A36, Traes_1AL_655726D7B, Traes_1AL_65E83FAC2, Traes_1AL_66905FFA1, Traes_1AL_66AC2A55A, Traes_1AL_67A867940, Traes_1AL_69445B187, Traes_1AL_699B447C5, Traes_1AL_69AE2C429, Traes_1AL_6A1F415E5, Traes_1AL_6B86597E7, Traes_1AL_6C25C81BB,
Traes_1AL_6CC82AADD, Traes_1AL_6CD571A59, Traes_1AL_6D07C7503, Traes_1AL_6FCE87A3B, Traes_1AL_6FDBD1964, Traes_1AL_70F3FF07D, Traes_1AL_717D7D16F, Traes_1AL_7242F453D, Traes_1AL_734F4BCAF, Traes_1AL_74A3AF73C, Traes_1AL_75166A6E7, Traes_1AL_75F9151A0, Traes_1AL_772113B31, Traes_1AL_783DB203B, Traes_1AL_78A731902, Traes_1AL_792843F86, Traes_1AL_79782481A, Traes_1AL_7A2072713, Traes_1AL_7B0AEEF9C, Traes_1AL_7CA10952F, Traes_1AL_7D7FC9503, Traes_1AL_7DE510AA8, Traes_1AL_7E9E325A8, Traes_1AL_7F4B707C7, Traes_1AL_80FC35AD0,
Traes_1AL_8264ECC42, Traes_1AL_82BC561B6, Traes_1AL_8302FC776, Traes_1AL_830763C49, Traes_1AL_83BA1859F, Traes_1AL_84E91C69D, Traes_1AL_8553A6B56, Traes_1AL_86FC255E9, Traes_1AL_889F7B91A, Traes_1AL_89356C218, Traes_1AL_89CDFD092, Traes_1AL_8A88BD4BC, Traes_1AL_8ACE80573, Traes_1AL_8BA01E8D3, Traes_1AL_8C0773C5E, Traes_1AL_8D58E2A6A, Traes_1AL_8D85AD8E7, Traes_1AL_8EF2B803D, Traes_1AL_9026A429E, Traes_1AL_9097027B6, Traes_1AL_91299CB97, Traes_1AL_92497D630, Traes_1AL_93E3B67231, Traes_1AL_9489D102A, Traes_1AL_94AA8CF36,
Traes_1AL_954898895, Traes_1AL_968B97E50, Traes_1AL_9692F605A, Traes_1AL_9699BA478, Traes_1AL_96FBB397A, Traes_1AL_979039A13, Traes_1AL_999A02D6C, Traes_1AL_99C0FB6F6, Traes_1AL_9A8ECD9A1, Traes_1AL_9A9B26465, Traes_1AL_9AD1286AC, Traes_1AL_9BF6FCCBD, Traes_1AL_9C2D7A0A6, Traes_1AL_9C419A476, Traes_1AL_9D0A4EF5F, Traes_1AL_9D3A2CA99, Traes_1AL_9E31A97A4, Traes_1AL_9E47D4295, Traes_1AL_9EA8CBF9E, Traes_1AL_A11163BB8, Traes_1AL_A161D2D44, Traes_1AL_A23894122, Traes_1AL_A25CFDA0B, Traes_1AL_A2BFF08CD, Traes_1AL_A37D78764,
Traes_1AL_A392958FC, Traes_1AL_A40F132D6, Traes_1AL_A461E3631, Traes_1AL_A47B8A0A3, Traes_1AL_A49BE4BBE, Traes_1AL_A5860C535, Traes_1AL_A5D72DF35, Traes_1AL_A66077D07, Traes_1AL_A6E2CB1DF, Traes_1AL_A77C27C53, Traes_1AL_A785A010E, Traes_1AL_A8291729B, Traes_1AL_A8ACF02B1, Traes_1AL_A8B429C66, Traes_1AL_A9E395016, Traes_1AL_AA8600338, Traes_1AL_AB5F1C8C9, Traes_1AL_ABB49D675, Traes_1AL_AC276011F, Traes_1AL_AC2AC18A0, Traes_1AL_AF2D564DD, Traes_1AL_B1ECEDD3F, Traes_1AL_B232BFA65, Traes_1AL_B23CA03E6, Traes_1AL_B2FC60651,
Traes_1AL_B331E8B19, Traes_1AL_B5662F912, Traes_1AL_B64E75138, Traes_1AL_B685D719F, Traes_1AL_B69A83E66, Traes_1AL_B6F7929B2, Traes_1AL_B7160831B, Traes_1AL_B74AE3E94, Traes_1AL_B77576B84, Traes_1AL_B872AB4D7, Traes_1AL_B889C5671, Traes_1AL_B9A38E127, Traes_1AL_BB4758A6F, Traes_1AL_BB9F29953, Traes_1AL_BBEDA2EB5, Traes_1AL_BC1F6F8A5, Traes_1AL_BC3F05396, Traes_1AL_BC3F053961, Traes_1AL_BC7EC8DCF, Traes_1AL_BE02CD6FA, Traes_1AL_BF744E9B1, Traes_1AL_C18C8483E, Traes_1AL_C4B3AD41D, Traes_1AL_C4EF63D71, Traes_1AL_C4F9F792D,
Traes_1AL_C527C8688, Traes_1AL_C54307C54, Traes_1AL_C544E6828, Traes_1AL_C551D78E5, Traes_1AL_C5B0D565C, Traes_1AL_C5D62B4CF, Traes_1AL_C62D86AA8, Traes_1AL_C66F70A34, Traes_1AL_C67A37ED9, Traes_1AL_C6A0E255E, Traes_1AL_C8971FBEE, Traes_1AL_C921492AA, Traes_1AL_C9C8DBE4D, Traes_1AL_CA1D4E4A1, Traes_1AL_CCBBEE9E0, Traes_1AL_CD4CD4179, Traes_1AL_CD627FE88, Traes_1AL_CD95FCC1F, Traes_1AL_CDCC94D25, Traes_1AL_CE213159D, Traes_1AL_CF205C38E, Traes_1AL_CF4148F55, Traes_1AL_CF6C67E1B, Traes_1AL_CF7700D6A, Traes_1AL_D06A380E9,
Traes_1AL_D10D533C3, Traes_1AL_D14E918FD, Traes_1AL_D156CDF9F, Traes_1AL_D1AF9EF20, Traes_1AL_D1D0C2774, Traes_1AL_D1E192C9C, Traes_1AL_D25D2A8D7, Traes_1AL_D3394E236, Traes_1AL_D51DB1D81, Traes_1AL_D7A903FD2, Traes_1AL_D7BDD58BD, Traes_1AL_D7C0EC7C1, Traes_1AL_D8BA4FB5D, Traes_1AL_D8E27B4FC, Traes_1AL_D8FE82B94, Traes_1AL_D9035D5E0, Traes_1AL_D933CF49C, Traes_1AL_DE7213396, Traes_1AL_DEB909C21, Traes_1AL_DF1073374, Traes_1AL_DF3BE19C4, Traes_1AL_DF4C76175, Traes_1AL_DFD344287, Traes_1AL_E04AE1B94, Traes_1AL_E05417AFD,
Traes_1AL_E0773EAEA, Traes_1AL_E079441E5, Traes_1AL_E0B706A56, Traes_1AL_E2E943206, Traes_1AL_E33C6D5CE, Traes_1AL_E4131FEA9, Traes_1AL_E536A80CD, Traes_1AL_E5CA57940, Traes_1AL_E5F9EA9A9, Traes_1AL_E6A6C4E8F, Traes_1AL_E6ABEAFFD, Traes_1AL_E7144546E, Traes_1AL_E7190A3DE, Traes_1AL_EAF0E6031, Traes_1AL_EB2891F60, Traes_1AL_EB5141D4C, Traes_1AL_EB5EF45AE, Traes_1AL_EBDF59DA7, Traes_1AL_EC04B8096, Traes_1AL_EC1C72505, Traes_1AL_ECA269DA3, Traes_1AL_ED40F32FA, Traes_1AL_ED72E167A, Traes_1AL_ED8C9876C, Traes_1AL_EE24C4B81,
Traes_1AL_EEB8BBB6B, Traes_1AL_EEF9D88DA, Traes_1AL_EF612EAAC, Traes_1AL_F08E230A9, Traes_1AL_F095B3F89, Traes_1AL_F116C5536, Traes_1AL_F120A5C0D, Traes_1AL_F128B50C0, Traes_1AL_F17051B69, Traes_1AL_F171CDC68, Traes_1AL_F20F2F715, Traes_1AL_F32957C4C, Traes_1AL_F3452F0E7, Traes_1AL_F38AD64AE, Traes_1AL_F38E87DC4, Traes_1AL_F39892401, Traes_1AL_F45F9224C, Traes_1AL_F4FE96E3B, Traes_1AL_F531B8796, Traes_1AL_F5534777D, Traes_1AL_F567660CA, Traes_1AL_F6DDFA1BD, Traes_1AL_F76FBB3E0, Traes_1AL_F865B9A4A, Traes_1AL_F86A7485C,
Traes_1AL_F8D00B765, Traes_1AL_F953D22B2, Traes_1AL_F9A263A041, Traes_1AL_FA6690164, Traes_1AL_FAF0D3449, Traes_1AL_FAF728A35, Traes_1AL_FB0466848, Traes_1AL_FB0EAB102, Traes_1AL_FC50A1181, Traes_1AL_FC988EA8C, Traes_1AL_FCC79F303, Traes_1AL_FD2F7FEE3, Traes_1AL_FDF640CA7, Traes_1AL_FF1C5B0DA, Traes_1AS_00BD72553, Traes_1AS_0114D53B1, Traes_1AS_0626B3352, Traes_1AS_06988AF2C, Traes_1AS_06ED54842, Traes_1AS_0700D86F9, Traes_1AS_098F84A6A, Traes_1AS_0AD1EBC4E, Traes_1AS_0B93DEE0B, Traes_1AS_126301F41, Traes_1AS_12E6CDE73,
Traes_1AS_148233785, Traes_1AS_16318D86C, Traes_1AS_192925DAB, Traes_1AS_1976C9D1D, Traes_1AS_1A7C1BC65, Traes_1AS_1A9A87C6A, Traes_1AS_1B1587F7D, Traes_1AS_1BCCE78E0, Traes_1AS_1D95D15CF, Traes_1AS_20FB06BDE, Traes_1AS_214352043, Traes_1AS_22F711B88, Traes_1AS_24BE95EF5, Traes_1AS_25137937E, Traes_1AS_25789107B, Traes_1AS_2A0BF0875, Traes_1AS_2B0A91F0A, Traes_1AS_2B2592C11, Traes_1AS_2B64060A8, Traes_1AS_2EEC93AB3, Traes_1AS_2FACC2107, Traes_1AS_306046EC9, Traes_1AS_306426711, Traes_1AS_341AA44BE, Traes_1AS_3451447E0,
Traes_1AS_368AA2EE9, Traes_1AS_36FA408BF, Traes_1AS_38B566A79, Traes_1AS_396B5BC2F, Traes_1AS_39A586E3E, Traes_1AS_3A28CED8C, Traes_1AS_3A3C86D64, Traes_1AS_3A92B17F0, Traes_1AS_3D844EBDB, Traes_1AS_414A736FF, Traes_1AS_41B85D3B9, Traes_1AS_41C91295B, Traes_1AS_43907074D, Traes_1AS_43C7643F7, Traes_1AS_45002DFE4, Traes_1AS_45DF41500, Traes_1AS_465881263, Traes_1AS_46D9307E2, Traes_1AS_477950C75, Traes_1AS_4939653B1, Traes_1AS_49C129246, Traes_1AS_4BB379513, Traes_1AS_4C784AA40, Traes_1AS_4DBC278B8, Traes_1AS_4E0945B3A,
Traes_1AS_4E3E6D676, Traes_1AS_50323685E, Traes_1AS_50FCDB35C, Traes_1AS_520EAE2DD, Traes_1AS_520F23BD4, Traes_1AS_521412D61, Traes_1AS_5320E59A6, Traes_1AS_53644DBEA, Traes_1AS_55FCEF739, Traes_1AS_568959636, Traes_1AS_586766A80, Traes_1AS_5934AA6C7, Traes_1AS_5A75D2276, Traes_1AS_5AE5516B91, Traes_1AS_5C54654DC, Traes_1AS_5C9586342, Traes_1AS_5CB1B76C7, Traes_1AS_5D942BC8F, Traes_1AS_5E3BFF2CA, Traes_1AS_60577DBAE, Traes_1AS_6091B56C7, Traes_1AS_60E39D0AE, Traes_1AS_61349C0F9, Traes_1AS_62729A31C, Traes_1AS_635B2EFA3
